# K4DAR0
Organism: Solanum lycopersicum

Ligands in cell-cell communication lists:
K4D1U7: listed by PlantPhoneDB; from orthologs
K4D1U8: listed by PlantPhoneDB; from orthologs
K4D1U9: listed by PlantPhoneDB; from orthologs
K4D1V6: listed by PlantPhoneDB; from orthologs
K4D1W2: listed by PlantPhoneDB; from orthologs
LE16 (Non-specific lipid-transfer protein 2): listed by PlantPhoneDB; from orthologs
TSW12 (Non-specific lipid-transfer protein 1): listed by PlantPhoneDB; from orthologs
ltpg1: listed by PlantPhoneDB; from orthologs